YL32 (AGStecher/OMM12-Resource): L-valine degradation II
Organism: Enterocloster clostridioformis
21 reactions and 8 genes.

- NAD + Ethanol <-> H+ + NADH + Acetaldehyde in the cytosol. Ethanol:NAD+ oxidoreductase (EC 1.1.1.1), encoded by QQR03842_1.
- NAD + Glycerol <-> H+ + NADH + D-Glyceraldehyde in the cytosol. Glycerol:NAD+ oxidoreductase (EC 1.1.1.1), encoded by QQR02659_1 or QQR02731_1 or QQR02739_1 or QQR03842_1.
- 2-Oxoglutarate + L-Leucine <-> L-Glutamate + 4MOP in the cytosol. L-Leucine:2-oxoglutarate aminotransferase (EC 2.6.1.42), encoded by QQR04067_1.
- 2-Oxoglutarate + L-Valine <-> L-Glutamate + 3-Methyl-2-oxobutanoate in the cytosol. L-Valine:2-oxoglutarate aminotransferase (EC 2.6.1.42), encoded by QQR04067_1.
- 2-Oxoglutarate + L-Isoleucine <-> L-Glutamate + 3MOP in the cytosol. L-Isoleucine:2-oxoglutarate aminotransferase (EC 2.6.1.42), encoded by QQR04067_1.
- H+ + 3MOP -> CO2 + 2-Methylbutanal in the cytosol. (3S)-3-Methyl-2-oxopentanoate carboxy-lyase (EC 4.1.1.72), no gene assigned.
- NAD + Retinol <-> H+ + NADH + Retinal in the cytosol. Retinol:NAD+ oxidoreductase (EC 1.1.1.1), encoded by QQR03842_1.
- H+ + NADH + Propanal <-> NAD + Optal in the cytosol. Propane-1,3-diol:NAD+ 1-oxidoreductase (EC 1.1.1.1), encoded by QQQ99332_1 or QQR00277_1 or QQR02671_1 or QQR03842_1.
- NAD + 2-phenylethanol <-> H+ + NADH + alpha-Tolualdehyde in the cytosol. Phenylethylalcohol:NAD+ oxidoreductase (EC 1.1.1.1), encoded by QQR03842_1.
- NAD + Tyrosol <-> H+ + NADH + 4-Hydroxyphenylacetaldehyde in the cytosol. 4-Hydroxyphenylethanol:NAD+ oxidoreductase (EC 1.1.1.1), encoded by QQR03842_1.
- NAD + 5beta-Cholestane-3alpha,7alpha,26-triol <-> H+ + NADH + 3alpha,7alpha-Dihydroxy-5beta-cholestan-26-al in the cytosol. rxn03282 (EC 1.1.1.1), encoded by QQR03842_1.
- NAD + 3,4-Dihydroxyphenylethyleneglycol <-> H+ + NADH + 3,4-Dihydroxymandelaldehyde in the cytosol. 3,4-Dihydroxyphenylethyleneglycol:NAD+ oxidoreductase (EC 1.1.1.1), encoded by QQR03842_1.
- NAD + Isoamyl alcohol <-> H+ + NADH + 3-Methylbutanal in the cytosol. 3-Methylbutanol:NAD(P) oxidoreductase (EC 1.1.1.1), encoded by QQR03842_1.
- NAD + 1-Naphthalenemethanol <-> H+ + NADH + 1-Naphthaldehyde in the cytosol. 1-hydroxymethylnaphthalene:NAD+ oxidoreductase (EC 1.1.1.1), encoded by QQR03842_1.
- NAD + (2-Naphthyl)methanol <-> H+ + NADH + 2-Naphthaldehyde in the cytosol. (2-naphthyl)methanol:NAD+ oxidoreductase (EC 1.1.1.1), encoded by QQR03842_1.
- H+ + NADH + Chloral hydrate -> H2O + NAD + Trichloroethanol in the cytosol. Trichloroethanol:NAD+ oxidoreductase (EC 1.1.1.1), encoded by QQR03842_1.
- H+ + NADH + Aldophosphamide <-> NAD + Alcophosphamide in the cytosol. alcophosphamide:NAD+ oxidoreductase (EC 1.1.1.1), encoded by QQR03842_1.
- NAD + 2-Phenyl-1,3-propanediol monocarbamate <-> H+ + NADH + 3-Carbamoyl-2-phenylpropionaldehyde in the cytosol. 2-phenyl-1,3-propanediol monocarbamate:NAD+ oxidoreductase (EC 1.1.1.1), encoded by QQR03842_1.
- NAD + 4-Hydroxy-5-phenyltetrahydro-1,3-oxazin-2-one <-> H+ + NADH + 5-Phenyl-1,3-oxazinane-2,4-dione in the cytosol. 4-hydroxy-5-phenyltetrahydro-1,3-oxazin-2-one:NAD+ oxidoreductase (EC 1.1.1.1), encoded by QQR03842_1.
- NAD + trans-3-Chloro-2-propene-1-ol <-> H+ + NADH + 3-Chloroallyl aldehyde in the cytosol. trans-3-Chloro-2-propene-1-ol:NAD+ oxidoreductase (EC 1.1.1.1), encoded by QQR03842_1.
- NAD + cis-3-Chloro-2-propene-1-ol <-> H+ + NADH + cis-3-Chloroallyl aldehyde in the cytosol. cis-3-Chloro-2-propene-1-ol:NAD+ oxidoreductase (EC 1.1.1.1), encoded by QQR03842_1.